AGORA2 Anaerobaculum hydrogeniformans OS1 ATCC BAA 1850: Lysine metabolism
Organism: Anaerobaculum hydrogeniformans OS1 ATCC BAA 1850
11 reactions and 21 genes.

reaction | equation | compartment | EC | gene rule | PMID
4HTHDS: 4-hydroxy-tetrahydrodipicolinate synthase | L-Aspartate 4-semialdehyde + Pyruvate <-> 4-hydroxy-tetrahydrodipicolinate + Water + proton | cytosol | - | 592015.5.1863.peg or 592015.5.570.peg | -
4HTHDR: 4-hydroxy-tetrahydrodipicolinate reductase | 4-hydroxy-tetrahydrodipicolinate + proton + Nicotinamide adenine dinucleotide - reduced <-> Water + Nicotinamide adenine dinucleotide + 2,3,4,5-Tetrahydrodipicolinate | cytosol | - | 592015.5.569.peg | -
26DAPLLATi: L,L-diaminopimelate aminotransferase (irreversible) | L-glutamate + Water + proton + 2,3,4,5-Tetrahydrodipicolinate -> LL-2,6-Diaminoheptanedioate + 2-Oxoglutarate | cytosol | - | 592015.5.2298.peg or 592015.5.568.peg | -
DAPE: diaminopimelate epimerase | LL-2,6-Diaminoheptanedioate <-> meso-2,6-Diaminoheptanedioate | cytosol | 5.1.1.7 | 592015.5.peg.1872 | -
DAPDC: diaminopimelate decarboxylase | meso-2,6-Diaminoheptanedioate + proton -> Carbon dioxide + L-lysine | cytosol | 4.1.1.20 | 592015.5.peg.164 | -
ACLYSHYc: Hydrolysis of Acetyl-Lysine | N2-Acetyl-L-lysine + Water <-> Acetate + L-lysine | cytosol | - | 592015.5.peg.470 | -
LYSAM: Lysine 2,3-aminomutase (EC 5.4.3.2) | L-lysine <-> (3S)-3,6-Diaminohexanoate | cytosol | 5.4.3.2 | 592015.5.peg.2143 and 592015.5.peg.2144 | -
ACEDIPIT: Acetyl-L,L-diaminopimelate aminotransferase | 2-Oxoglutarate + N6-Acetyl-LL-2,6-diaminoheptanedioate <-> N Acetyl L 2 amino 6 oxopimelate + L-glutamate | cytosol | 2.6.1.- | 592015.5.143.peg or 592015.5.1525.peg or 592015.5.1600.peg or 592015.5.1826.peg or 592015.5.2235.peg or 592015.5.463.peg or 592015.5.958.peg | -
DAPDAi: N-acetyl-L,L-diaminopimelate deacetylase irreversible | Water + N6-Acetyl-LL-2,6-diaminoheptanedioate -> LL-2,6-Diaminoheptanedioate + Acetate | cytosol | - | 592015.5.1872_17.peg | -
DHDPS: dihydrodipicolinate synthase | L-Aspartate 4-semialdehyde + Pyruvate -> 2,3-Dihydrodipicolinate + 2 Water + proton | cytosol | 4.3.3.7 | 592015.5.peg.1863 or 592015.5.peg.570 | -
DHDPRy: dihydrodipicolinate reductase (NADPH) | 2,3-Dihydrodipicolinate + proton + Nicotinamide adenine dinucleotide phosphate - reduced -> Nicotinamide adenine dinucleotide phosphate + 2,3,4,5-Tetrahydrodipicolinate | cytosol | 1.3.1.26 | 592015.5.peg.569 | -

Genes: 592015.5.2298.peg, 592015.5.568.peg, 592015.5.569.peg, 592015.5.1863.peg, 592015.5.570.peg, 592015.5.143.peg, 592015.5.1525.peg, 592015.5.1600.peg, 592015.5.1826.peg, 592015.5.2235.peg, 592015.5.463.peg, 592015.5.958.peg, 592015.5.peg.470, 592015.5.1872_17.peg, 592015.5.peg.164, 592015.5.peg.1872, 592015.5.peg.569, 592015.5.peg.1863, 592015.5.peg.570, 592015.5.peg.2143, 592015.5.peg.2144